A KEGG organism pathway
Organism: Brachybacterium huguangmaarense (Prokaryotes > Bacteria > Actinomycetota > Brachybacterium)
Projected from a reference pathway through KEGG orthologs, so not all of it need apply to this organism.

Reaction sequence 1 (genes listed for only part of it):
1) 5-(2-Hydroxyethyl)-4-methylthiazole => 4-Methyl-5-(2-phosphooxyethyl)thiazole. ATP + 5-(2-Hydroxyethyl)-4-methylthiazole <=> ADP + 4-Methyl-5-(2-phosphooxyethyl)thiazole (R04448, EC 2.7.1.50). Catalysed by hydroxyethylthiazole kinase: thiM (BRM3_01595).
2) New starting compound: 4-Amino-5-hydroxymethyl-2-methylpyrimidine => 4-Amino-2-methyl-5-(phosphooxymethyl)pyrimidine. ATP + 4-Amino-5-hydroxymethyl-2-methylpyrimidine <=> ADP + 4-Amino-2-methyl-5-(phosphooxymethyl)pyrimidine (R03471, EC 2.7.1.49). Catalysed by hydroxymethylpyrimidine/phosphomethylpyrimidine kinase: thiD (BRM3_01585).
3) 4-Amino-2-methyl-5-(phosphooxymethyl)pyrimidine => 4-Amino-5-hydroxymethyl-2-methylpyrimidine diphosphate. ATP + 4-Amino-2-methyl-5-(phosphooxymethyl)pyrimidine <=> ADP + 4-Amino-5-hydroxymethyl-2-methylpyrimidine diphosphate (R04509, EC 2.7.4.7). Catalysed by hydroxymethylpyrimidine/phosphomethylpyrimidine kinase: thiD.
4) 4-Amino-5-hydroxymethyl-2-methylpyrimidine diphosphate + 4-Methyl-5-(2-phosphooxyethyl)thiazole => Thiamin monophosphate. Reaction R03223. No gene is listed for this step.

Further reactions:
  Thiamin monophosphate => Thiamin diphosphate. ATP + Thiamin monophosphate <=> ADP + Thiamin diphosphate (R00617, EC 2.7.4.16). Catalysed by thiamine-monophosphate kinase: thiL (BRM3_10605).
  Thiamin monophosphate => Thiamine. Thiamin monophosphate + H2O <=> Thiamine + Orthophosphate (R02135, EC 3.1.3.100). Catalysed by ribosome biogenesis GTPase / thiamine phosphate phosphatase: rsgA (BRM3_09875).
  Thiamin diphosphate => Thiamin monophosphate. Thiamin diphosphate + H2O <=> Thiamin monophosphate + Orthophosphate (R00615, EC 3.6.1.-). Catalysed by ribosome biogenesis GTPase / thiamine phosphate phosphatase: rsgA.
  Thiamin diphosphate => Thiamin triphosphate. Thiamin diphosphate + ADP <=> Thiamin triphosphate + AMP (R11319, EC 2.7.4.3). Catalysed by adenylate kinase: BRM3_00615.
  Thiamine => 4-Amino-5-hydroxymethyl-2-methylpyrimidine + 5-(2-Hydroxyethyl)-4-methylthiazole. Thiamine + H2O <=> 4-Amino-5-hydroxymethyl-2-methylpyrimidine + 5-(2-Hydroxyethyl)-4-methylthiazole + H+ (R02133, EC 3.5.99.2). Catalysed by thiaminase (transcriptional activator TenA): BRM3_01580.
  4-Amino-5-aminomethyl-2-methylpyrimidine => 4-Amino-5-hydroxymethyl-2-methylpyrimidine. 4-Amino-5-aminomethyl-2-methylpyrimidine + H2O <=> 4-Amino-5-hydroxymethyl-2-methylpyrimidine + Ammonia (R09993, EC 3.5.99.2). Catalysed by thiaminase (transcriptional activator TenA): BRM3_01580.
  D-Glyceraldehyde 3-phosphate + Pyruvate => 1-Deoxy-D-xylulose 5-phosphate. Pyruvate + D-Glyceraldehyde 3-phosphate <=> 1-Deoxy-D-xylulose 5-phosphate + CO2 (R05636, EC 2.2.1.7). Catalysed by 1-deoxy-D-xylulose-5-phosphate synthase: BRM3_12780.
  [Enzyme]-cysteine + L-Cysteine => [Enzyme]-S-sulfanylcysteine. [Enzyme]-cysteine + L-Cysteine <=> [Enzyme]-S-sulfanylcysteine + L-Alanine (R07460, EC 2.8.1.7). Catalysed by cysteine desulfurase: BRM3_10155.

Name of this pathway: Thiamine metabolism - Brachybacterium huguangmaarense
KEGG pathway bhq00730
Class: Metabolism > Metabolism of cofactors and vitamins
